Organism: Camelina sativa

Inferred computationally, by protein orthology, from the curated rice pathway; names of forms and residue numbers follow that pathway's proteins.

Steps in order:

Step 1. geranylgeranyl diphosphate+NADPH->dihydrogeranylgeranyl-PP+NADP+
geranylgeranyl diphosphate + NADPH => dihydrogeranylgeranyl-PP + NADP+
Compartment: plastid stroma
Catalyst: Homologues of geranylgeranyl reductase (LOC_OS02G51080.1), oxidoreductase activity, acting on the CH-CH group of donors, NAD or NADP as acceptor (EC 1.3.1)
Where:
  geranylgeranyl diphosphate = 2-trans,6-trans,10-trans-geranylgeranyl diphosphate
  Homologues of geranylgeranyl reductase (LOC_OS02G51080.1) = any of Csa09g079060, Csa07g045880, Csa16g038420
Leads to: step 2

Step 2. dihydrogeranylgeranyl-PP+NADPH->tetrahydrogeranylgeranyl-PP+NADP+
NADPH + dihydrogeranylgeranyl-PP => tetrahydrogeranylgeranyl-PP + NADP+
Compartment: plastid stroma
Catalyst: Homologues of geranylgeranyl reductase (LOC_OS02G51080.1), oxidoreductase activity, acting on the CH-CH group of donors, NAD or NADP as acceptor (EC 1.3.1)
Leads to: step 3

Step 3. tetrahydrogeranylgeranyl-PP+NADPH->phytyl-PP+NADP+
tetrahydrogeranylgeranyl-PP + NADPH => phytyl-PP + NADP+
Compartment: plastid stroma
Catalyst: Homologues of geranylgeranyl reductase (LOC_OS02G51080.1), oxidoreductase activity, acting on the CH-CH group of donors, NAD or NADP as acceptor (EC 1.3.1)
Where:
  phytyl-PP = (E)-3,7,11,15-tetramethylhexadec-2-en-1-yl diphosphate

Participating genes (3): Csa07g045880, Csa09g079060, Csa16g038420

Pathway: Phytyl-PP biosynthesis
Plant Reactome R-CST-1119602; GO: phytyl diphosphate biosynthetic process (GO:0033521)

Parent pathway: Secondary metabolism